Amino acid biosynthesis

Organism: Glycine soja
Source: Plant Reactome R-GSO-5655122; GO: amino acid biosynthetic process (GO:0008652)

Inferred computationally, by protein orthology, from the curated rice pathway; names of forms and residue numbers follow that pathway's proteins.

Parent pathway: Amino acid metabolism
Child pathways:
- Alanine biosynthesis III
- Beta-alanine biosynthesis I
- Beta-alanine biosynthesis II
- Beta-alanine biosynthesis III
- Beta-alanine betaine biosynthesis
- Arginine biosynthesis
- Arginine biosynthesis II (acetyl cycle)
- Arginine degradation
- Asparagine biosynthesis
- Asparagine biosynthesis III
- Aspartate biosynthesis I
- Canavanine biosynthesis
- Citrulline biosynthesis
- Cysteine biosynthesis I
- Glutamate biosynthesis I
- Glutamate biosynthesis IV
- Glutamate biosynthesis V
- Glutamine biosynthesis I
- Glycine biosynthesis I
- Histidine biosynthesis I
- Homocysteine biosynthesis
- Homoserine biosynthesis
- Isoleucine biosynthesis from threonine
- Leucine biosynthesis
- Lysine biosynthesis I
- Lysine biosynthesis II
- Lysine biosynthesis VI
- Methionine biosynthesis II
- Ornithine biosynthesis
- Phenylalanine biosynthesis I
- Tryptophan biosynthesis
- Proline biosynthesis I
- Proline biosynthesis V (from arginine)
- Threonine biosynthesis from homoserine
- Valine biosynthesis
- Chorismate biosynthesis
- Glycine betaine biosynthesis III

Members (sub-pathways included) (285): LOC114367732, LOC114367858, LOC114367969, LOC114368651, LOC114368747, LOC114368750, LOC114368875, LOC114368971, LOC114369150, LOC114369377, LOC114370154, LOC114370240, LOC114371065, LOC114371083, LOC114371835, LOC114371911, LOC114371961, LOC114372107, LOC114372866, LOC114372894, LOC114373705, LOC114373846, LOC114374541, LOC114374601, LOC114374634, LOC114375412, LOC114375809, LOC114376315, LOC114376324, LOC114376372, LOC114376411, LOC114376502, LOC114376879, LOC114377004, LOC114377095, LOC114377195, LOC114378092, LOC114378355, LOC114378581, LOC114379261, LOC114379425, LOC114380121, LOC114380235, LOC114380758, LOC114380819, LOC114381026, LOC114381046, LOC114381177, LOC114381343, LOC114381447, LOC114381485, LOC114381509, LOC114381531, LOC114381810, LOC114381924, LOC114381931, LOC114382097, LOC114382207, LOC114382278, LOC114382456, LOC114382530, LOC114382612, LOC114382712, LOC114382762, LOC114382989, LOC114382998, LOC114383132, LOC114383133, LOC114383170, LOC114383483, LOC114383634, LOC114383697, LOC114383765, LOC114384447, LOC114384450, LOC114384719, LOC114384948, LOC114385078, LOC114385411, LOC114385711, LOC114386345, LOC114386830, LOC114387048, LOC114387236, LOC114387576, LOC114387645, LOC114387875, LOC114388119, LOC114388215, LOC114388459, LOC114388645, LOC114388937, LOC114388954, LOC114389059, LOC114389080, LOC114389192, LOC114389257, LOC114389639, LOC114389700, LOC114389731, LOC114390651, LOC114390721, LOC114390835, LOC114390849, LOC114391168, LOC114391229, LOC114391924, LOC114392208, LOC114392358, LOC114392638, LOC114393075, LOC114393100, LOC114393145, LOC114393336, LOC114393729, LOC114393969, LOC114394037, LOC114394064, LOC114394155, LOC114394257, LOC114394881, LOC114395062, LOC114395517, LOC114395792, LOC114395966, LOC114396321, LOC114396326, LOC114396570, LOC114396645, LOC114396694, LOC114396826, LOC114396833, LOC114396836, LOC114397501, LOC114397539, LOC114397956, LOC114397987, LOC114398050, LOC114398058, LOC114399189, LOC114399380, LOC114399895, LOC114399934, LOC114399935, LOC114399987, LOC114400135, LOC114400415, LOC114400543, LOC114400571, LOC114400575, LOC114400648, LOC114400707, LOC114400728, LOC114400755, LOC114400782, LOC114401193, LOC114401252, LOC114401330, LOC114401401, LOC114401454, LOC114401577, LOC114401781, LOC114402241, LOC114402291, LOC114402504, LOC114402533, LOC114402704, LOC114402748, LOC114403099, LOC114403806, LOC114403822, LOC114403845, LOC114403900, LOC114405709, LOC114405848, LOC114405889, LOC114405896, LOC114406109, LOC114406119, LOC114406181, LOC114406389, LOC114406643, LOC114406647, LOC114406653, LOC114406892, LOC114407042, LOC114407082, LOC114407675, LOC114408368, LOC114408443, LOC114408503, LOC114408906, LOC114409026, LOC114409091, LOC114409840, LOC114409924, LOC114410118, LOC114410143, LOC114410308, LOC114410519, LOC114410882, LOC114410902, LOC114411782, LOC114411877, LOC114411924, LOC114412045, LOC114412047, LOC114412244, LOC114412254, LOC114412272, LOC114412356, LOC114412680, LOC114412775, LOC114412867, LOC114413016, LOC114413129, LOC114413137, LOC114413161, LOC114413201, LOC114413334, LOC114413635, LOC114413679, LOC114413789, LOC114414466, LOC114414889, LOC114414916, LOC114415048, LOC114415119, LOC114415301, LOC114415361, LOC114415537, LOC114415753, LOC114415946, LOC114416266, LOC114416267, LOC114416483, LOC114416821, LOC114416822, LOC114417089, LOC114417344, LOC114417391, LOC114418116, LOC114418348, LOC114418535, LOC114418553, LOC114418700, LOC114418704, LOC114418803, LOC114418968, LOC114419079, LOC114419097, LOC114419310, LOC114419339, LOC114419390, LOC114419415, LOC114419446, LOC114419499, LOC114419630, LOC114419632, LOC114421231, LOC114421345, LOC114421454, LOC114421490, LOC114421575, LOC114421642, LOC114421781, LOC114421887, LOC114421913, LOC114422159, LOC114422266, LOC114422442, LOC114422471, LOC114422623, LOC114422658, LOC114422855, LOC114423115, LOC114423205, LOC114423384, LOC114423507, LOC114423840, LOC114423854, LOC114423891, LOC114424585, LOC114425274, OAS-TL1